Mycolic acid biosynthesis - Tsukamurella paurometabola
KEGG pathway tpr00074
Organism: Tsukamurella paurometabola (Prokaryotes > Bacteria > Actinomycetota > Tsukamurella)
The steps and any description are KEGG's general ones. This genome's genes are matched to them by orthology.
Class: Metabolism > Lipid metabolism

[Mycolic acid biosynthesis, meromycolic acid + alpha-carboxyacyl-CoA + trehalose => TMM => TDM/mAGP/GMM (module M00887, complete in this genome)]
(1) Very-long-chain acyl-CoA => Very-long-chain alpha-carboxyacyl-CoA. ATP + Very-long-chain acyl-CoA + HCO3- <=> ADP + Orthophosphate + Very-long-chain alpha-carboxyacyl-CoA (R13256, EC 6.4.1.-). Catalysed by acetyl-CoA/propionyl-CoA/long-chain acyl-CoA carboxylase, biotin carboxylase, biotin carboxyl carrier protein: Tpau_1031; propionyl-CoA/long-chain acyl-CoA carboxylase carboxyl transferase subunit: Tpau_1043; acyl-CoA carboxylase epsilon subunit: Tpau_1042.
(2) New starting compound: Meromycolic acid => Meromycoloyl-[acp Pks13]. ATP + Meromycolic acid + Acyl-carrier protein <=> AMP + Diphosphate + Meromycoloyl-[acp Pks13] (R13274, EC 6.2.1.-). Catalysed by fatty acyl-AMP ligase FadD32: Tpau_0174.
(3) Meromycoloyl-[acp Pks13] + Very-long-chain alpha-carboxyacyl-CoA + alpha,alpha-Trehalose => Trehalose mycolic-beta-ketoester. Meromycoloyl-[acp] + Very-long-chain alpha-carboxyacyl-CoA + alpha,alpha-Trehalose <=> Trehalose mycolic-beta-ketoester + CoA + CO2 + Acyl-carrier protein (R13275). Catalysed by polyketide synthase 13: Tpau_0175.
(4) Trehalose mycolic-beta-ketoester => Trehalose monomycolate. Reaction R13276. No gene is listed for this step.
(5) Trehalose monomycolate => Trehalose dimycolate. 2 Trehalose monomycolate <=> alpha,alpha-Trehalose + Trehalose dimycolate (R13277, EC 2.3.1.122). Catalysed by diacylglycerol O-acyltransferase / trehalose O-mycolyltransferase / mycolyltransferase Ag85: Tpau_0179, Tpau_0180.
(6) From the product of step 4: Trehalose monomycolate => mAGP. Trehalose monomycolate + AGP <=> alpha,alpha-Trehalose + mAGP (R13278, EC 2.3.1.-). Catalysed by diacylglycerol O-acyltransferase / trehalose O-mycolyltransferase / mycolyltransferase Ag85: Tpau_0179, Tpau_0180.
(7) From the product of step 4: Trehalose monomycolate + D-Glucose => Glucose monomycolate. Trehalose monomycolate + D-Glucose <=> alpha,alpha-Trehalose + Glucose monomycolate (R13280, EC 2.3.1.-). Catalysed by diacylglycerol O-acyltransferase / trehalose O-mycolyltransferase / mycolyltransferase Ag85: Tpau_0179, Tpau_0180.

[Meromycolic acid biosynthesis, initiation and elongation FAS II (KasA) (module M00885, partly present)]
(1) Acetyl-CoA => Malonyl-CoA. ATP + Acetyl-CoA + HCO3- <=> ADP + Orthophosphate + Malonyl-CoA (R00742, EC 6.4.1.2). Catalysed by acetyl-CoA/propionyl-CoA/long-chain acyl-CoA carboxylase, biotin carboxylase, biotin carboxyl carrier protein: Tpau_1031.
(2) Malonyl-CoA + Acyl-carrier protein => Malonyl-[acyl-carrier protein]. Malonyl-CoA + Acyl-carrier protein <=> CoA + Malonyl-[acyl-carrier protein] (R01626, EC 2.3.1.39, 2.3.1.-). Catalysed by [acyl-carrier-protein] S-malonyltransferase: Tpau_2724; fatty acid synthase, bacteria type: Tpau_1315.
(3) Long-chain acyl-CoA + Malonyl-[acyl-carrier protein] => Long-chain 3-oxoacyl-[acyl-carrier protein]. Long-chain acyl-CoA + Malonyl-[acyl-carrier protein] <=> Long-chain 3-oxoacyl-[acyl-carrier protein] + CoA + CO2 (R13257, EC 2.3.1.301). Catalysed by mycobacterial beta-ketoacyl-[acyl-carrier protein] synthase III: Tpau_2193.
(4) From the product of step 2: Long-chain acyl-[acyl-carrier protein] + Malonyl-[acyl-carrier protein] => Long-chain 3-oxoacyl-[acyl-carrier protein]. Long-chain acyl-[acyl-carrier protein] + Malonyl-[acyl-carrier protein] <=> Long-chain 3-oxoacyl-[acyl-carrier protein] + CO2 + Acyl-carrier protein (R13258, EC 2.3.1.293). Catalysed by meromycolic acid 3-oxoacyl-[acyl-carrier protein] synthase I: Tpau_2468, Tpau_2726.
(5) Long-chain 3-oxoacyl-[acyl-carrier protein] => Long-chain (3R)-3-hydroxyacyl-[acyl-carrier protein]. Long-chain (3R)-3-hydroxyacyl-[acyl-carrier protein] + NADP+ <=> Long-chain 3-oxoacyl-[acyl-carrier protein] + NADPH + H+ (R13259, EC 1.1.1.-). Catalysed by meromycolic acid 3-oxoacyl-[acyl-carrier protein] reductase: Tpau_2081.
(6) Long-chain (3R)-3-hydroxyacyl-[acyl-carrier protein] => Long-chain trans-2-enoyl-[acyl-carrier protein]. Long-chain (3R)-3-hydroxyacyl-[acyl-carrier protein] <=> Long-chain trans-2-enoyl-[acyl-carrier protein] + H2O (R13260, EC 4.2.1.-). Catalysed by meromycolic acid (3R)-3-hydroxyacyl-[acyl-carrier protein] dehydratase HadB: Tpau_0739.
(7) Long-chain trans-2-enoyl-[acyl-carrier protein] => Long-chain acyl-[acyl-carrier protein]. Long-chain acyl-[acyl-carrier protein] + NAD+ <=> Long-chain trans-2-enoyl-[acyl-carrier protein] + NADH + H+ (R13261, EC 1.3.1.118). Catalysed by meromycolic acid enoyl-[acyl-carrier protein] reductase: Tpau_2082.
(8) From the product of step 2: Very-long-chain acyl-[acyl-carrier protein] + Malonyl-[acyl-carrier protein] => Very-long-chain 3-oxoacyl-[acyl-carrier protein]. Very-long-chain acyl-[acyl-carrier protein] + Malonyl-[acyl-carrier protein] <=> Very-long-chain 3-oxoacyl-[acyl-carrier protein] + CO2 + Acyl-carrier protein (R13262, EC 2.3.1.293). Catalysed by meromycolic acid 3-oxoacyl-[acyl-carrier protein] synthase I: Tpau_2468, Tpau_2726.
(9) Very-long-chain 3-oxoacyl-[acyl-carrier protein] => Very-long-chain (3R)-3-hydroxyacyl-[acyl-carrier protein]. Very-long-chain (3R)-3-hydroxyacyl-[acyl-carrier protein] + NADP+ <=> Very-long-chain 3-oxoacyl-[acyl-carrier protein] + NADPH + H+ (R13263, EC 1.1.1.-). Catalysed by meromycolic acid 3-oxoacyl-[acyl-carrier protein] reductase: Tpau_2081.
(10) Very-long-chain (3R)-3-hydroxyacyl-[acyl-carrier protein] => Very-long-chain trans-2-enoyl-[acyl-carrier protein]. Very-long-chain (3R)-3-hydroxyacyl-[acyl-carrier protein] <=> Very-long-chain trans-2-enoyl-[acyl-carrier protein] + H2O (R13264, EC 4.2.1.-). Catalysed by meromycolic acid (3R)-3-hydroxyacyl-[acyl-carrier protein] dehydratase HadB: Tpau_0739.
(11) Very-long-chain trans-2-enoyl-[acyl-carrier protein] => Very-long-chain acyl-[acyl-carrier protein]. Very-long-chain acyl-[acyl-carrier protein] + NAD+ <=> Very-long-chain trans-2-enoyl-[acyl-carrier protein] + NADH + H+ (R13265, EC 1.3.1.118). Catalysed by meromycolic acid enoyl-[acyl-carrier protein] reductase: Tpau_2082.
(12) From the product of step 2: Ultra-long-chain mono-unsaturated acyl-[acyl-carrier protein] + Malonyl-[acyl-carrier protein] => Ultra-long-chain mono-unsaturated 3-oxo-fatty acyl-[acyl-carrier protein]. Ultra-long-chain mono-unsaturated acyl-[acyl-carrier protein] + Malonyl-[acyl-carrier protein] <=> Ultra-long-chain mono-unsaturated 3-oxo-fatty acyl-[acyl-carrier protein] + CO2 + Acyl-carrier protein (R13266, EC 2.3.1.293). Catalysed by meromycolic acid 3-oxoacyl-[acyl-carrier protein] synthase I: Tpau_2468, Tpau_2726.
(13) Ultra-long-chain mono-unsaturated 3-oxo-fatty acyl-[acyl-carrier protein] => Ultra-long-chain mono-unsaturated (3R)-3-hydroxyacyl-[acyl-carrier protein]. Ultra-long-chain mono-unsaturated (3R)-3-hydroxyacyl-[acyl-carrier protein] + NADP+ <=> Ultra-long-chain mono-unsaturated 3-oxo-fatty acyl-[acyl-carrier protein] + NADPH + H+ (R13267, EC 1.1.1.-). Catalysed by meromycolic acid 3-oxoacyl-[acyl-carrier protein] reductase: Tpau_2081.
(14) Ultra-long-chain mono-unsaturated (3R)-3-hydroxyacyl-[acyl-carrier protein] => Ultra-long-chain mono-unsaturated trans-2-enoyl-[acyl-carrier protein]. Ultra-long-chain mono-unsaturated (3R)-3-hydroxyacyl-[acyl-carrier protein] <=> Ultra-long-chain mono-unsaturated trans-2-enoyl-[acyl-carrier protein] + H2O (R13268, EC 4.2.1.-). Catalysed by meromycolic acid (3R)-3-hydroxyacyl-[acyl-carrier protein] dehydratase HadB: Tpau_0739.
(15) Ultra-long-chain mono-unsaturated trans-2-enoyl-[acyl-carrier protein] => Ultra-long-chain mono-unsaturated acyl-[acyl-carrier protein]. Ultra-long-chain mono-unsaturated acyl-[acyl-carrier protein] + NAD+ <=> Ultra-long-chain mono-unsaturated trans-2-enoyl-[acyl-carrier protein] + NADH + H+ (R13269, EC 1.3.1.118). Catalysed by meromycolic acid enoyl-[acyl-carrier protein] reductase: Tpau_2082.

[Further reactions]
Ultra-long-chain di-unsaturated 3-oxo-fatty acyl-[acyl-carrier protein] => Ultra-long-chain di-unsaturated (3R)-3-hydroxyacyl-[acyl-carrier protein]. Ultra-long-chain di-unsaturated (3R)-3-hydroxyacyl-[acyl-carrier protein] + NADP+ <=> Ultra-long-chain di-unsaturated 3-oxo-fatty acyl-[acyl-carrier protein] + NADPH + H+ (R13271, EC 1.1.1.-). Catalysed by meromycolic acid 3-oxoacyl-[acyl-carrier protein] reductase: Tpau_2081.
Ultra-long-chain di-unsaturated (3R)-3-hydroxyacyl-[acyl-carrier protein] => Ultra-long-chain di-unsaturated trans-2-enoyl-[acyl-carrier protein]. Ultra-long-chain di-unsaturated (3R)-3-hydroxyacyl-[acyl-carrier protein] <=> Ultra-long-chain di-unsaturated trans-2-enoyl-[acyl-carrier protein] + H2O (R13272, EC 4.2.1.-). Catalysed by meromycolic acid (3R)-3-hydroxyacyl-[acyl-carrier protein] dehydratase HadB: Tpau_0739.
Ultra-long-chain di-unsaturated trans-2-enoyl-[acyl-carrier protein] => Ultra-long-chain di-unsaturated acyl-[acyl-carrier protein]. Ultra-long-chain di-unsaturated acyl-[acyl-carrier protein] + NAD+ <=> Ultra-long-chain di-unsaturated trans-2-enoyl-[acyl-carrier protein] + NADH + H+ (R13273, EC 1.3.1.118). Catalysed by meromycolic acid enoyl-[acyl-carrier protein] reductase: Tpau_2082.
Apo-[acyl-carrier protein] => Acyl-carrier protein. CoA + Apo-[acyl-carrier protein] <=> Adenosine 3',5'-bisphosphate + Acyl-carrier protein (R01625, EC 2.7.8.7). Catalysed by holo-[acyl-carrier protein] synthase: Tpau_1316; enterobactin synthetase component D / holo-[acyl-carrier protein] synthase: Tpau_1726.

[Other genes on the map]
Tpau_3129: putative fatty acid desaturase [K03921; EC 1.14.19.2, 1.14.19.11, 1.14.19.26]
Tpau_3535: fatty acid desaturase type 2 [K03921; EC 1.14.19.2, 1.14.19.11, 1.14.19.26]
Tpau_3536: fatty acid desaturase type 2 [K03921; EC 1.14.19.2, 1.14.19.11, 1.14.19.26]
Tpau_4144: fatty acid desaturase type 2 [K03921; EC 1.14.19.2, 1.14.19.11, 1.14.19.26]

[Modules complete in this genome]
Mycolic acid biosynthesis, meromycolic acid + alpha-carboxyacyl-CoA + trehalose => TMM => TDM/mAGP/GMM (M00887)
